Organism: Indicator maculatus. Proteins placed by automatic annotation (unreviewed entries).

Sub-pathway: D-fructose 6-phosphate from N-acetylneuraminate
Step 4 of 5: N-acetylglucosamine-6-phosphate deacetylase (EC 3.5.1.25). Genes: Amdhd2 (INDMAC_R08278, A0A7L1GM93)
  N-acetyl-D-glucosamine 6-phosphate + H2O = D-glucosamine 6-phosphate + acetate [RHEA:22936]

Pathway: N-acetylneuraminate degradation (amino-sugar metabolism) in Indicator maculatus.
